A KEGG organism pathway
Organism: Cavenderia fasciculata (cellular slime mold) (Eukaryotes > Protists > Amoebozoa > Dictyostelia)
Projected from a reference pathway through KEGG orthologs, so not all of it need apply to this organism.

Reactions:
beta-L-Galactose 1-phosphate => L-Galactose. beta-L-Galactose 1-phosphate + H2O <=> L-Galactose + Orthophosphate (R07674, EC 3.1.3.93). Catalysed by inositol-phosphate phosphatase / L-galactose 1-phosphate phosphatase: impa1 (DFA_07272).
D-Glucuronolactone <=> D-Glucarate. D-Glucuronolactone + NAD+ + 2 H2O <=> D-Glucarate + NADH + H+ (R02957, EC 1.2.1.3). Catalysed by aldehyde dehydrogenase (NAD+): hydA (DFA_06161), DFA_08266; aldehyde dehydrogenase family 7 member A1: DFA_02437.
2,5-Dioxopentanoate <=> 2-Oxoglutarate. 2,5-Dioxopentanoate + NADP+ + H2O <=> 2-Oxoglutarate + NADPH + H+ (R00264, EC 1.2.1.3). Catalysed by aldehyde dehydrogenase (NAD+): hydA, DFA_08266.

The pathway described above: Ascorbate and aldarate metabolism - Cavenderia fasciculata (cellular slime mold)
KEGG pathway dfa00053
Class: Metabolism > Carbohydrate metabolism
